Clade-specific metabolism > Brassicaceae > glucosinolate biosynthesis > gamma-glutamyl peptidase
Eragrostis curvula, MapMan bin assignment (PLAZA 5.0)

Identifier: 30.1.1.7
Parent bin: Clade-specific metabolism > Brassicaceae > glucosinolate biosynthesis

Genes assigned to this bin (11):
EJB05_05142, EJB05_24588, EJB05_24590, EJB05_43061, EJB05_43062, EJB05_43063, EJB05_43071, EJB05_43072, EJB05_43073, EJB05_58056, EJB05_58057
